L-phenylalanine biosynthesis in Brunnivagina elsteri CCALA 953

Class: Amino-acid biosynthesis. Proteins placed by automatic annotation (unreviewed entries).

Sub-pathway: phenylpyruvate from prephenate
Step 1 of 1: prephenate dehydratase (EC 4.2.1.51). Genes: pheA (CK510_03040, A0A2A2TPD0)
  prephenate + H(+) = 3-phenylpyruvate + CO2 + H2O [RHEA:21648]
